Phospholipid metabolism in Bordetella genomosp. 11

Class: Lipid metabolism. Proteins placed by automatic annotation (unreviewed entries).

Member: acyl phosphate:glycerol-3-phosphate acyltransferase (EC 2.3.1.275). Genes: plsY (CAL28_17040, A0A261UJJ9)
  an acyl phosphate + sn-glycerol 3-phosphate = a 1-acyl-sn-glycero-3-phosphate + phosphate [RHEA:34075]
Member: phosphate acyltransferase (EC 2.3.1.274). Genes: plsX (CAL28_09070, A0A261UDS1)
  a fatty acyl-[ACP] + phosphate = an acyl phosphate + holo-[ACP] [RHEA:42292]
